Pathway: Nicotinate and nicotinamide metabolism - Flavobacterium agricola
KEGG pathway fag00760
Organism: Flavobacterium agricola (Prokaryotes > Bacteria > Bacteroidota > Flavobacterium)
Derived from the reference map by orthology, which does not show that the pathway is active here.
Class: Metabolism > Metabolism of cofactors and vitamins

[NAD biosynthesis, aspartate => quinolinate => NAD (module M00115, partly present)]
(1) L-Aspartate => Iminoaspartate. Reaction R00481 or R07410 or R07407. No gene is listed for this step.
(2) Iminoaspartate => Quinolinate. Reaction R04292. No gene is listed for this step.
(3) Quinolinate => Nicotinate D-ribonucleotide. Nicotinate D-ribonucleotide + Diphosphate + CO2 <=> Quinolinate + 5-Phospho-alpha-D-ribose 1-diphosphate (R03348, EC 2.4.2.19). Catalysed by nicotinate-nucleotide pyrophosphorylase (carboxylating): nadC (K5I29_04535).
(4) Nicotinate D-ribonucleotide <=> Deamino-NAD+. ATP + Nicotinate D-ribonucleotide <=> Diphosphate + Deamino-NAD+ (R03005, EC 2.7.7.18). Catalysed by nicotinate-nucleotide adenylyltransferase: K5I29_11375.
(5) Deamino-NAD+ => NAD+. ATP + Deamino-NAD+ + Ammonia <=> AMP + Diphosphate + NAD+ (R00189, EC 6.3.1.5). Catalysed by NAD+ synthase: nadE (K5I29_08965).

[Further reactions]
* Nicotinate D-ribonucleotide <=> Nicotinate. Nicotinate D-ribonucleotide + Diphosphate + ADP + Orthophosphate <=> Nicotinate + 5-Phospho-alpha-D-ribose 1-diphosphate + ATP + H2O + H+ (R01724, EC 6.3.4.21). Catalysed by nicotinate phosphoribosyltransferase: pncB (K5I29_01145).
* Nicotinate D-ribonucleotide => Nicotinate D-ribonucleoside. Nicotinate D-ribonucleotide + H2O <=> Nicotinate D-ribonucleoside + Orthophosphate (R03346, EC 3.1.3.5). Catalysed by 5'-nucleotidase: K5I29_04480; 5'/3'-nucleotidase: surE (K5I29_12985).
* Nicotinate D-ribonucleoside <=> Nicotinate. Nicotinate D-ribonucleoside + Orthophosphate <=> Nicotinate + alpha-D-Ribose 1-phosphate + H+ (R02295, EC 2.4.2.1). Catalysed by purine-nucleoside phosphorylase: K5I29_12235.
* Nicotinamide => Nicotinate. Nicotinamide + H2O <=> Nicotinate + Ammonia (R01268, EC 3.5.1.19). Catalysed by nicotinamidase/pyrazinamidase: pncA (K5I29_11455).
* Nicotinamide D-ribonucleotide <=> NAD+. ATP + Nicotinamide D-ribonucleotide <=> Diphosphate + NAD+ (R00137, EC 2.7.7.18). Catalysed by nicotinate-nucleotide adenylyltransferase: K5I29_11375.
* NAD+ => NADP+. ATP + NAD+ <=> ADP + NADP+ (R00104, EC 2.7.1.23). Catalysed by NAD+ kinase: K5I29_09450.
* Nicotinamide D-ribonucleotide => Nicotinamide-beta-riboside. Nicotinamide D-ribonucleotide + H2O <=> Nicotinamide-beta-riboside + Orthophosphate (R02323, EC 3.1.3.5). Catalysed by 5'-nucleotidase: K5I29_04480; 5'/3'-nucleotidase: surE.
* Nicotinamide-beta-riboside <=> Nicotinamide. Nicotinamide-beta-riboside + Orthophosphate <=> Nicotinamide + alpha-D-Ribose 1-phosphate (R02294, EC 2.4.2.1). Catalysed by purine-nucleoside phosphorylase: K5I29_12235.

[Compounds on the reference map, across all species]
NAD+; NADP+; Pyruvate; Succinate; L-Aspartate; Glycerone phosphate; Fumarate; Nicotinamide; Propanoate; Succinate semialdehyde; Nicotinate; 4-Aminobutanoate; Nicotinamide D-ribonucleotide; Nicotine; Deamino-NAD+; 2,3-Dimethylmaleate; 6-Hydroxynicotinate; (S)-6-Hydroxynicotine; 2,5-Dihydroxypyridine; Nicotinate D-ribonucleotide; 6-Hydroxypseudooxynicotine; Maleic acid; Maleamate; Methylitaconate; 1-Methylnicotinamide; 2-Methyleneglutarate; (R)-6-Hydroxynicotine; 2,6-Dihydroxypyridine; Nicotinamide-beta-riboside; 2,3,6-Trihydroxypyridine; (2R,3S)-2,3-Dimethylmalate; Quinolinate; 6-Oxo-1,4,5,6-tetrahydronicotinate; Nicotinurate; Iminoaspartate; Nicotinate D-ribonucleoside; N1-Methyl-2-pyridone-5-carboxamide; N1-Methyl-4-pyridone-5-carboxamide; 1-Methylpyrrolinium; 2,6-Dihydroxynicotinate; 2,6-Dihydroxypseudooxynicotine; 4-Methylaminobutyrate; 2,6-Dihydroxy-N-methylmyosmine; Blue pigment; 2-Formylglutarate; (R)-Nicotine; (S)-2-(Hydroxymethyl)glutarate; N-Formylmaleamic acid; 4-Oxo-1-(3-pyridyl)-1-butanone; 3-Succinoylpyridine; 6-Hydroxy-3-succinoylpyridine; Pseudooxynicotine; 3,3'-Bipyridine-2,2',5,5',6,6'-hexol; 5-(N-Methyl-4,5-dihydro-1H-pyrrol-2-yl)pyridin-2-ol; N-Methylmyosmine

[Related pathways]
* Citrate cycle (TCA cycle); Alanine, aspartate and glutamate metabolism; Tryptophan metabolism; Pyruvate metabolism
